Pathway: Toluene degradation - Brevundimonas vesicularis
KEGG pathway bvc00623
Organism: Brevundimonas vesicularis (Prokaryotes > Bacteria > Alphaproteobacteria > Brevundimonas)
The steps and any description are KEGG's general ones. This genome's genes are matched to them by orthology.
Class: Metabolism > Xenobiotics biodegradation and metabolism

Reactions
* 3-Chloro-2-methyldienelactone => 3-Chloro-2-methylmaleylacetate. 3-Chloro-2-methyldienelactone + H2O <=> 3-Chloro-2-methylmaleylacetate (R09220, EC 3.1.1.45). Catalysed by carboxymethylenebutenolidase: CEP68_07905.
* 2-Chloro-5-methyl-cis-dienelactone => 2-Chloro-5-methylmaleylacetate. 2-Chloro-5-methyl-cis-dienelactone + H2O <=> 2-Chloro-5-methylmaleylacetate (R09222, EC 3.1.1.45). Catalysed by carboxymethylenebutenolidase: CEP68_07905.
